Glycine, serine, alanine, and threonine metabolism in Enterococcus faecalis ERR2221234
Subsystem of AGORA2 Enterococcus faecalis ERR2221234, a genome-scale metabolic model of Enterococcus faecalis ERR2221234, version 2.01. It holds 10 reactions and 8 genes.

1. aspartate kinase, irreversible (ASPKi)
   L-aspartate + ATP => 4-Phospho-L-aspartate + ADP  (cytosol)
   Genes: ERR2221234.contigs.RAST.CDS.930

2. aspartate-semialdehyde dehydrogenase (ASAD), EC 1.2.1.11
   L-Aspartate 4-semialdehyde + NADP+ + phosphate <=> 4-Phospho-L-aspartate + H+ + NADPH  (cytosol)
   Genes: ERR2221234.contigs.RAST.CDS.1478

3. glycine cleavage complex (GCCb), EC 2.1.2.10
   S-Aminomethyldihydrolipoylprotein + 5,6,7,8-Tetrahydrofolate => Dihydrolipolprotein + 5,10-Methylenetetrahydrofolate + Ammonium  (cytosol)
   Genes: unknown gene and ERR2221234.contigs.RAST.CDS.1842

4. glycine-cleavage complex (GCCc), EC 1.8.1.4
   Dihydrolipolprotein + NAD+ => H+ + Lipoylprotein + NADH  (cytosol)
   Genes: (unknown gene and ERR2221234.contigs.RAST.CDS.1842) or (unknown gene and ERR2221234.contigs.RAST.CDS.1842 and unknown gene)

5. Glycine Hydroxymethyltransferase, Reversible (GHMT2r), EC 2.1.2.1
   L-serine + 5,6,7,8-Tetrahydrofolate <=> Glycine + H2O + 5,10-Methylenetetrahydrofolate  (cytosol)
   Genes: ERR2221234.contigs.RAST.CDS.1828

6. homoserine dehydrogenase (NADH) (HSDx), EC 1.1.1.3
   L-homoserine + NAD+ <=> L-Aspartate 4-semialdehyde + H+ + NADH  (cytosol)
   Genes: ERR2221234.contigs.RAST.CDS.1908

7. homoserine dehydrogenase (NADPH) (HSDy), EC 1.1.1.3
   L-homoserine + NADP+ <=> L-Aspartate 4-semialdehyde + H+ + NADPH  (cytosol)
   Genes: ERR2221234.contigs.RAST.CDS.1908

8. homoserine kinase (HSK), EC 2.7.1.39
   ATP + L-homoserine => ADP + H+ + O-phosphonato-L-homoserine(2-)  (cytosol)
   Genes: ERR2221234.contigs.RAST.CDS.1910

9. Threonine Synthase (THRS), EC 4.2.3.1
   H2O + O-phosphonato-L-homoserine(2-) => phosphate + L-threonine  (cytosol)
   Genes: ERR2221234.contigs.RAST.CDS.1909

10. serine-pyruvate aminotransferase (SPTc), EC 2.6.1.51
   Pyruvate + L-serine <=> L-alanine + 3-hydroxypyruvate  (cytosol)
   Genes: ERR2221234.contigs.RAST.CDS.2270 and ERR2221234.contigs.RAST.CDS.2270

Genes: ERR2221234.contigs.RAST.CDS.1478, ERR2221234.contigs.RAST.CDS.930, ERR2221234.contigs.RAST.CDS.1842, ERR2221234.contigs.RAST.CDS.1828, ERR2221234.contigs.RAST.CDS.1908, ERR2221234.contigs.RAST.CDS.1910, ERR2221234.contigs.RAST.CDS.2270, ERR2221234.contigs.RAST.CDS.1909